Valine, leucine and isoleucine biosynthesis - Brevibacillus borstelensis
KEGG pathway bbor00290
Organism: Brevibacillus borstelensis (Prokaryotes > Bacteria > Bacilli > Brevibacillus)
The steps and any description are KEGG's general ones. This genome's genes are matched to them by orthology.
Only part of this genome's gene assignments is listed here.
Class: Metabolism > Amino acid metabolism

Valine/isoleucine biosynthesis, pyruvate => valine / 2-oxobutanoate => isoleucine (module M00019, complete in this genome):
1) Pyruvate => (S)-2-Acetolactate. (S)-2-Acetolactate + CO2 <=> 2 Pyruvate (R00226, EC 2.2.1.6). Catalysed by acetolactate synthase I/II/III large subunit: ilvB (RFB14_18560); acetolactate synthase I/III small subunit: ilvN (RFB14_18555).
2) (S)-2-Acetolactate <=> 3-Hydroxy-3-methyl-2-oxobutanoic acid (R05071, EC 1.1.1.86). Catalysed by ketol-acid reductoisomerase: ilvC (RFB14_18550).
3) 3-Hydroxy-3-methyl-2-oxobutanoic acid <=> (R)-2,3-Dihydroxy-3-methylbutanoate. (R)-2,3-Dihydroxy-3-methylbutanoate + NADP+ <=> 3-Hydroxy-3-methyl-2-oxobutanoic acid + NADPH + H+ (R04440, EC 1.1.1.86). Catalysed by ketol-acid reductoisomerase: ilvC.
- Alternative to steps 2-3: (S)-2-Acetolactate => (R)-2,3-Dihydroxy-3-methylbutanoate. (R)-2,3-Dihydroxy-3-methylbutanoate + NADP+ <=> (S)-2-Acetolactate + NADPH + H+ (R04439, EC 1.1.1.86). Catalysed by ketol-acid reductoisomerase: ilvC.
4) (R)-2,3-Dihydroxy-3-methylbutanoate => 3-Methyl-2-oxobutanoic acid. (R)-2,3-Dihydroxy-3-methylbutanoate <=> 3-Methyl-2-oxobutanoic acid + H2O (R04441, EC 4.2.1.9). Catalysed by dihydroxy-acid dehydratase: ilvD (RFB14_06805).
5) 3-Methyl-2-oxobutanoic acid => L-Valine. Reaction R01214.
6) New starting compound: 2-Oxobutanoate => (S)-2-Aceto-2-hydroxybutanoate. Pyruvate + 2-Oxobutanoate <=> (S)-2-Aceto-2-hydroxybutanoate + CO2 (R08648, EC 2.2.1.6). Catalysed by acetolactate synthase I/II/III large subunit: ilvB; acetolactate synthase I/III small subunit: ilvN.
7) (S)-2-Aceto-2-hydroxybutanoate <=> (R)-3-Hydroxy-3-methyl-2-oxopentanoate (R05069, EC 1.1.1.86). Catalysed by ketol-acid reductoisomerase: ilvC.
8) (R)-3-Hydroxy-3-methyl-2-oxopentanoate <=> (R)-2,3-Dihydroxy-3-methylpentanoate. (R)-2,3-Dihydroxy-3-methylpentanoate + NADP+ <=> (R)-3-Hydroxy-3-methyl-2-oxopentanoate + NADPH + H+ (R05068, EC 1.1.1.86). Catalysed by ketol-acid reductoisomerase: ilvC.
9) (R)-2,3-Dihydroxy-3-methylpentanoate => (S)-3-Methyl-2-oxopentanoic acid. (R)-2,3-Dihydroxy-3-methylpentanoate <=> (S)-3-Methyl-2-oxopentanoic acid + H2O (R05070, EC 4.2.1.9). Catalysed by dihydroxy-acid dehydratase: ilvD.
10) (S)-3-Methyl-2-oxopentanoic acid => L-Isoleucine. Reaction R02199.

Leucine biosynthesis, 2-oxoisovalerate => 2-oxoisocaproate (module M00432, complete in this genome):
1) 3-Methyl-2-oxobutanoic acid + Acetyl-CoA => alpha-Isopropylmalate. Reaction R01213.
2) alpha-Isopropylmalate <=> (2R,3S)-3-Isopropylmalate. alpha-Isopropylmalate <=> 2-Isopropylmaleate + H2O (R03968, EC 4.2.1.33). Catalysed by 3-isopropylmalate/(R)-2-methylmalate dehydratase large subunit: leuC (RFB14_14290); 3-isopropylmalate/(R)-2-methylmalate dehydratase small subunit: leuD (RFB14_14295). Then: (2R,3S)-3-Isopropylmalate <=> 2-Isopropylmaleate + H2O (R04001, EC 4.2.1.33). Catalysed by 3-isopropylmalate/(R)-2-methylmalate dehydratase large subunit: leuC; 3-isopropylmalate/(R)-2-methylmalate dehydratase small subunit: leuD.
3) (2R,3S)-3-Isopropylmalate => 4-Methyl-2-oxopentanoate. (2R,3S)-3-Isopropylmalate + NAD+ <=> (2S)-2-Isopropyl-3-oxosuccinate + NADH + H+ (R04426, EC 1.1.1.85). Catalysed by 3-isopropylmalate dehydrogenase: leuB (RFB14_18540). Then: 4-Methyl-2-oxopentanoate + CO2 <=> (2S)-2-Isopropyl-3-oxosuccinate (R01652). Non-enzymatic.

Isoleucine biosynthesis, pyruvate => 2-oxobutanoate (module M00535, partly present):
1) Pyruvate => (R)-2-Methylmalate. Reaction R07399.
2) (R)-2-Methylmalate => 2-Methylmaleate. (R)-2-Methylmalate <=> 2-Methylmaleate + H2O (R03896, EC 4.2.1.35). Catalysed by 3-isopropylmalate/(R)-2-methylmalate dehydratase large subunit: leuC; 3-isopropylmalate/(R)-2-methylmalate dehydratase small subunit: leuD.
3) 2-Methylmaleate => D-erythro-3-Methylmalate. 2-Methylmaleate + H2O <=> D-erythro-3-Methylmalate (R03898, EC 4.2.1.35). Catalysed by 3-isopropylmalate/(R)-2-methylmalate dehydratase large subunit: leuC; 3-isopropylmalate/(R)-2-methylmalate dehydratase small subunit: leuD.
4) D-erythro-3-Methylmalate => 2-Oxobutanoate. 2-Oxobutanoate + CO2 + NADH + H+ <=> D-erythro-3-Methylmalate + NAD+ (R00994, EC 1.1.1.85). Catalysed by 3-isopropylmalate dehydrogenase: leuB.

Further reactions:
- L-Threonine => 2-Oxobutanoate. L-Threonine <=> 2-Oxobutanoate + Ammonia (R00996, EC 4.3.1.19). Catalysed by threonine dehydratase: ilvA (RFB14_21140).
- 3-Methyl-2-oxobutanoic acid => L-Valine. L-Valine + H2O + NAD+ <=> 3-Methyl-2-oxobutanoic acid + Ammonia + NADH + H+ (R01434, EC 1.4.1.9). Catalysed by leucine dehydrogenase: RFB14_15210.
- (S)-3-Methyl-2-oxopentanoic acid => L-Isoleucine. L-Isoleucine + NAD+ + H2O <=> (S)-3-Methyl-2-oxopentanoic acid + Ammonia + NADH + H+ (R02196, EC 1.4.1.9). Catalysed by leucine dehydrogenase: RFB14_15210.
- L-Leucine <=> 4-Methyl-2-oxopentanoate. L-Leucine + H2O + NAD+ <=> 4-Methyl-2-oxopentanoate + Ammonia + NADH + H+ (R01088, EC 1.4.1.9). Catalysed by leucine dehydrogenase: RFB14_15210.

Modules complete in this genome:
- Valine/isoleucine biosynthesis, pyruvate => valine / 2-oxobutanoate => isoleucine (M00019)
- Isoleucine biosynthesis, threonine => 2-oxobutanoate => isoleucine (M00570)
- Leucine biosynthesis, 2-oxoisovalerate => 2-oxoisocaproate (M00432)
